Coenzyme A biosynthesis in Planktothrix agardhii NIVA-CYA 126/8

Class: Cofactor biosynthesis. Proteins placed by automatic annotation (unreviewed entries).

Sub-pathway: CoA from (R)-pantothenate
Step 3 of 5: phosphopantothenoylcysteine decarboxylase (EC 4.1.1.36); phosphopantothenate--cysteine ligase (CTP) (EC 6.3.2.5). Genes: dfp (A19Y_0645, A0A073CPC7)
  N-[(R)-4-phosphopantothenoyl]-L-cysteine + H(+) = (R)-4'-phosphopantetheine + CO2 [RHEA:16793]
  (R)-4'-phosphopantothenate + L-cysteine + CTP = N-[(R)-4-phosphopantothenoyl]-L-cysteine + CMP + diphosphate + H(+) [RHEA:19397]
Step 4 of 5: pantetheine-phosphate adenylyltransferase (EC 2.7.7.3). Genes: coaD (A19Y_4318, A0A073CY75)
  (R)-4'-phosphopantetheine + ATP + H(+) = 3'-dephospho-CoA + diphosphate [RHEA:19801]
Step 5 of 5: dephospho-CoA kinase (EC 2.7.1.24). Genes: coaE (A19Y_4231, A0A073CLZ5)
  3'-dephospho-CoA + ATP = ADP + CoA + H(+) [RHEA:18245]
